A KEGG organism pathway
Organism: Pyricularia pennisetigena (Eukaryotes > Fungi > Ascomycetes > Sordariomycetes)
The steps and any description are KEGG's general ones. This genome's genes are matched to them by orthology.

Genes:
- PpBr36_02852: hypothetical protein [K11462]
- PpBr36_01967: hypothetical protein [K10752]
- PpBr36_06161: uncharacterized protein [K06689; EC 2.3.2.23]
- PpBr36_11321: uncharacterized protein [K10276; EC 1.14.11.27]
- PpBr36_03350: hypothetical protein [K03094]
- PpBr36_02379: hypothetical protein [K11838; EC 3.4.19.12]
- PpBr36_05139: hypothetical protein [K03115]
- PpBr36_08723: hypothetical protein [K03115]
- PpBr36_01493: hypothetical protein [K11805]
- PpBr36_09153: uncharacterized protein [K14827]
- PpBr36_05312: hypothetical protein [K14963]
- PpBr36_02678: hypothetical protein [K06067; EC 3.5.1.98]

The pathway described above: Polycomb repressive complex - Pyricularia pennisetigena
KEGG pathway ppei03083
Class: Genetic Information Processing > Chromosome
